A KEGG organism pathway
Organism: Lepisosteus oculatus (spotted gar) (Eukaryotes > Animals > Fishes > other Actinopterygii)
The steps and any description are KEGG's general ones. This genome's genes are matched to them by orthology.

Interactions and regulation (reference wiring, genes placed by orthology):
* Key: -> activation, -| inhibition, => induced expression, =| repressed expression, --- binding, -+- dissociation, ..> indirect effect, -/- lost interaction, ... state change.
* sorbs1 --- flot2
* rapgef1b --- cbl/cblb
* rapgef1b -> rhoq
* crk/crkl -> rhoq
* exoc7 --- rhoq
* exoc7 ..> slc2a4
* slc2a4 is linked to D-Glucose (relation type not given)
* trip10a --- rhoq
* trip10a ..> slc2a4
* socs1a group (socs1a, cish, socs2, socs3b, socs4) -| insrb (dephosphorylation)
* insrb -> sh2b2; cbl/cblb; shc1 group (shc1, shc2, shc3, shc4); irs1 group (irs1, irs2b, irs4b, 102684310 [IRS1]) (phosphorylation)
* sh2b2 -> cbl/cblb (inhibition)
* irs1 group -> grb2a; pik3ca group (pik3ca, pik3cb, pik3cd, pik3r3b, pik3r1, pik3r2, 102691786 [PIK3CA_B_D])
* pik3ca group -> prkcz/prkci; pdpk1; the complex of rptor + mtor via Phosphatidylinositol-3,4,5-trisphosphate
* prkcz/prkci -> slc2a4 (indirect effect)
* prkcz/prkci ..> srebf1
* srebf1 -> acaca/acacb; fasn; hk2 group (hk2, hk3, hk1, hkdc1, gck) (indirect effect)
* pdpk1 -> akt3/akt2/akt1; rps6kb1/102691816 [RPS6KB] (phosphorylation)
* pdpk1 -> prkcz/prkci (phosphorylation)
* akt3/akt2/akt1 -> pde3b; the complex of rptor + mtor (phosphorylation)
* akt3/akt2/akt1 -| foxo1; gsk3ba; tsc2 (phosphorylation)
* akt3/akt2/akt1 ..> ppp1cb group (ppp1cb, ppp1cc, ppp1r3b, ppp1r3da, ppp1r3c, ppp1r3ab, 102696354 [PPP1C], 102685218 [PPP1R3], 102689970 [PPP1R3], si:ch211-167b20.8); slc2a4
* gsk3ba -| gys2 (phosphorylation)
* gys2 -> Starch
* foxo1 -+- ppargc1a
* foxo1 => g6pc1a.1 group (g6pc1a.1, g6pc2, g6pc, g6pc3); 102682959 [FBP]/102683163 [FBP]; pck1
* ppp1cb group -| phkg1b group (phkg1b, calm3a, calm2, calml4, calm1a, calml6, phka2, phka1a, phkb) (dephosphorylation)
* ppp1cb group -> gys2 (dephosphorylation)
* phkg1b group -> pygb/pygl/pygm (phosphorylation)
* pygb/pygl/pygm -| Starch
* pde3b -| 3',5'-Cyclic AMP
* 3',5'-Cyclic AMP -> prkacba group (prkacba, prkaca, prkar1ab, prkar1b, prkar2a, prkar2b)
* the complex of rptor + mtor -> rps6kb1/102691816 [RPS6KB] (phosphorylation)
* the complex of rptor + mtor -| 102689159 [EIF4EBP1] (phosphorylation)
* 102689159 [EIF4EBP1] -| eif4e2 group (eif4e2, eif4e, eif4e1c, eif4e1b)
* rps6kb1/102691816 [RPS6KB] -> rps6
* grb2a -> sos1/sos2
* sos1/sos2 -> hras/kras/nras
* hras/kras/nras -> braf/raf1b/araf
* braf/raf1b/araf -> map2k1/map2k2a (phosphorylation)
* map2k1/map2k2a -> mapk1 (phosphorylation)
* mapk1 -> mknk1/mknk2b; elk1 (phosphorylation)
* mknk1/mknk2b -> eif4e2 group (phosphorylation)
* shc1 group -> grb2a
* ptpn1 -| insrb; irs1 group (dephosphorylation)
* inppl1a/inppl1b -| Phosphatidylinositol-3,4,5-trisphosphate
* inpp5a -| Phosphatidylinositol-3,4,5-trisphosphate
* prkaa2 group (prkaa2, prkaa1, prkab1a, prkag3, prkag1, prkag2a, 102687363 [PRKAB]) -| acaca/acacb (phosphorylation)
* 102694874 [INS]/102695073 [INS] -> insrb
* mapk10/mapk8a/mapk9 -| irs1 group (phosphorylation)
* ikbkb -| irs1 group (phosphorylation)
* ptprfa -| insrb; irs1 group (dephosphorylation)
* ptprfa ..> shc1 group
* the complex of tsc2 + 102697582 [TSC1] -| rhebl1/rheb
* rhebl1/rheb -> the complex of rptor + mtor

Genes:
* 102694874: insulin-like [K04526]
* 102695073: insulin-like isoform X2 [K04526]
* insrb (102696537): insulin receptor isoform X1 [K04527; EC 2.7.10.1]
* 102684310: insulin receptor substrate 2-A-like [K16172]
* irs1 (102696987): insulin receptor substrate 1 [K16172]
* irs2b (102682802): insulin receptor substrate 2 [K07187]
* irs4b (102693755): insulin receptor substrate 4 isoform X3 [K07187]
* pik3r3b (102693436): phosphatidylinositol 3-kinase regulatory subunit gamma isoform X3 [K02649]
* pik3r1 (102696821): phosphatidylinositol 3-kinase regulatory subunit alpha isoform X3 [K02649]
* pik3r2 (102687995): phosphatidylinositol 3-kinase regulatory subunit beta isoform X2 [K02649]
* 102691786: phosphatidylinositol 4,5-bisphosphate 3-kinase catalytic subunit alpha isoform-like [K00922; EC 2.7.1.153]
* pik3ca (102685070): phosphatidylinositol 4,5-bisphosphate 3-kinase catalytic subunit alpha isoform [K00922; EC 2.7.1.153]
* pik3cb (102688673): phosphatidylinositol 4,5-bisphosphate 3-kinase catalytic subunit beta isoform isoform X1 [K00922; EC 2.7.1.153]
* pik3cd (102695429): phosphatidylinositol 4,5-bisphosphate 3-kinase catalytic subunit delta isoform [K00922; EC 2.7.1.153]
* pdpk1 (102691100): 3-phosphoinositide-dependent protein kinase 1 [K06276; EC 2.7.11.1]
* akt3 (102690433): RAC-gamma serine/threonine-protein kinase isoform X1 [K04456; EC 2.7.11.1]
* akt2 (102684446): RAC-beta serine/threonine-protein kinase [K04456; EC 2.7.11.1]
* akt1 (102691207): RAC-alpha serine/threonine-protein kinase [K04456; EC 2.7.11.1]
* gsk3ba (102692161): glycogen synthase kinase-3 beta isoform X4 [K03083; EC 2.7.11.26]
* gys2 (102686347): glycogen [starch] synthase, liver isoform X1 [K00693; EC 2.4.1.11]
* ppp1cb (102683699): serine/threonine-protein phosphatase PP1-beta catalytic subunit [K06269; EC 3.1.3.16]
* ppp1cc (102699172): serine/threonine-protein phosphatase PP1-gamma catalytic subunit [K06269; EC 3.1.3.16]
* 102696354: serine/threonine-protein phosphatase PP1(5.9)-like [K06269; EC 3.1.3.16]
* 102685218: protein phosphatase 1 regulatory subunit 3E-like [K07189]
* ppp1r3b (102687268): protein phosphatase 1 regulatory subunit 3B isoform X1 [K07189]
* 102689970: protein phosphatase 1 regulatory subunit 3C-B-like isoform X1 [K07189]
* si:ch211-167b20.8 (107079452): protein phosphatase 1 regulatory subunit 3F [K07189]
* ppp1r3da (102690152): protein phosphatase 1 regulatory subunit 3D [K07189]
* ppp1r3c (102684645): protein phosphatase 1 regulatory subunit 3C isoform X1 [K07189]
* ppp1r3ab (102685810): protein phosphatase 1 regulatory subunit 3A [K07189]
* phkg1b (102695754): phosphorylase b kinase gamma catalytic chain, skeletal muscle/heart isoform isoform X1 [K00871; EC 2.7.11.19]
* phka2 (102693577): phosphorylase b kinase regulatory subunit alpha, liver isoform isoform X1 [K07190]
* phka1a (102698483): phosphorylase b kinase regulatory subunit alpha, skeletal muscle isoform isoform X1 [K07190]
* phkb (102698788): phosphorylase b kinase regulatory subunit beta isoform X3 [K07190]
* calm3a (102688560): calmodulin [K02183]
* calm2 (102688815): calmodulin [K02183]
* calml4 (102690259): calmodulin-like protein 4 [K02183]
* calm1a (102695922): calmodulin [K02183]
* calml6 (102691846): calmodulin-like protein 6 [K02183]
* pygb (102685557): glycogen phosphorylase, brain form [K00688; EC 2.4.1.1]
* pygl (102697297): glycogen phosphorylase, liver form [K00688; EC 2.4.1.1]
* pygm (102693395): glycogen phosphorylase, muscle form [K00688; EC 2.4.1.1]
* pde3b (102694452): cGMP-inhibited 3',5'-cyclic phosphodiesterase B [K13296; EC 3.1.4.17]
* prkacba (102688918): cAMP-dependent protein kinase catalytic subunit beta isoform X1 [K04345; EC 2.7.11.11]
* prkaca (102686951): cAMP-dependent protein kinase catalytic subunit alpha isoform X1 [K04345; EC 2.7.11.11]
* prkar1ab (102687087): cAMP-dependent protein kinase type I-alpha regulatory subunit [K04739]
* prkar1b (102698232): cAMP-dependent protein kinase type I-beta regulatory subunit isoform X1 [K04739]
* prkar2a (102684925): cAMP-dependent protein kinase type II-alpha regulatory subunit [K04739]
* prkar2b (102694948): cAMP-dependent protein kinase type II-beta regulatory subunit [K04739]
* prkcz (102689231): protein kinase C zeta type isoform X1 [K18952; EC 2.7.11.13]
* prkci (102688875): protein kinase C iota type [K06069; EC 2.7.11.13]
* slc2a4 (102682554): solute carrier family 2, facilitated glucose transporter member 4 [K07191]
* flot2 (102694252): flotillin-2 isoform X1 [K07192]
* sh2b2 (102687796): SH2B adapter protein 2 isoform X1 [K07193]
* sorbs1 (102698616): sorbin and SH3 domain-containing protein 1 isoform X1 [K06086]
* cbl (102693589): E3 ubiquitin-protein ligase CBL [K04707; EC 2.3.2.27]
* cblb (102691528): E3 ubiquitin-protein ligase CBL-B isoform X1 [K22517; EC 2.3.2.27]
* crk (102683891): C-crk adapter molecule crk [K04438]
* crkl (102695616): crk-like protein [K04438]
* rapgef1b (102697581): rap guanine nucleotide exchange factor 1 isoform X1 [K06277]
* rhoq (102694376): rho-related GTP-binding protein RhoQ [K07194]
* exoc7 (102693158): exocyst complex component 7 isoform X11 [K07195]
* trip10a (102683726): cdc42-interacting protein 4 isoform X1 [K07196]
* srebf1 (102693907): sterol regulatory element-binding protein 1 isoform X1 [K07197]
* acaca (102686789): acetyl-CoA carboxylase 1 isoform X2 [K11262; EC 6.4.1.2, 6.3.4.14, 2.1.3.15]
* acacb (102687665): acetyl-CoA carboxylase 2 isoform X7 [K01946; EC 6.4.1.2, 6.3.4.14, 2.1.3.15]
* fasn (102685951): fatty acid synthase isoform X1 [K00665; EC 2.3.1.85]
* hk2 (102698058): hexokinase-2 [K00844; EC 2.7.1.1]
* hk3 (102687490): hexokinase-3 [K00844; EC 2.7.1.1]
* hk1 (102695978): hexokinase-1 isoform X1 [K00844; EC 2.7.1.1]
* hkdc1 (102687955): putative hexokinase HKDC1 isoform X1 [K00844; EC 2.7.1.1]
* gck (102694132): glucokinase isoform X2 [K12407; EC 2.7.1.2]
* prkaa2 (102693561): 5'-AMP-activated protein kinase catalytic subunit alpha-2 isoform X2 [K07198; EC 2.7.11.31]
* prkaa1 (102698529): 5'-AMP-activated protein kinase catalytic subunit alpha-1 [K07198; EC 2.7.11.31]
* prkab1a (102688739): 5'-AMP-activated protein kinase subunit beta-1 [K07199]
* 102687363: 5'-AMP-activated protein kinase subunit beta-2-like isoform X1 [K07199]
* prkag3 (102683132): 5'-AMP-activated protein kinase subunit gamma-3 isoform X2 [K07200]
* prkag1 (102683649): 5'-AMP-activated protein kinase subunit gamma-1 [K07200]
* prkag2a (102684542): 5'-AMP-activated protein kinase subunit gamma-2 isoform X1 [K07200]
* foxo1 (102685236): forkhead box protein O1 [K07201]
* ppargc1a (102687278): peroxisome proliferator-activated receptor gamma coactivator 1-alpha isoform X4 [K07202]
* g6pc1a.1 (102689892): glucose-6-phosphatase-like isoform X1 [K01084; EC 3.1.3.9]
* g6pc2 (102691948): glucose-6-phosphatase 2 isoform X1 [K01084; EC 3.1.3.9]
* g6pc (102690091): glucose-6-phosphatase isoform X1 [K01084; EC 3.1.3.9]
* g6pc3 (102692158): glucose-6-phosphatase 3 [K01084; EC 3.1.3.9]
* 102682959: LOW QUALITY PROTEIN: fructose-1,6-bisphosphatase isozyme 2-like [K03841; EC 3.1.3.11]
* 102683163: fructose-1,6-bisphosphatase 1-like [K03841; EC 3.1.3.11]
* pck1 (102694774): phosphoenolpyruvate carboxykinase, cytosolic [GTP] [K01596; EC 4.1.1.32]
* mtor (102692856): serine/threonine-protein kinase mTOR isoform X2 [K07203; EC 2.7.11.1]
* rptor (102682722): regulatory-associated protein of mTOR [K07204]
* rps6kb1 (102695696): ribosomal protein S6 kinase beta-1 [K04688; EC 2.7.11.1]
* 102691816: ribosomal protein S6 kinase beta-2-like [K04688; EC 2.7.11.1]
* rps6 (102686669): 40S ribosomal protein S6 [K02991]
* 102689159: eukaryotic translation initiation factor 4E-binding protein 1-like [K07205]
* eif4e2 (102685148): eukaryotic translation initiation factor 4E type 2 [K03259]
* eif4e (102685112): eukaryotic translation initiation factor 4E isoform X1 [K03259]
* eif4e1c (102697157): eukaryotic translation initiation factor 4E-like isoform X4 [K03259]
* eif4e1b (102696571): eukaryotic translation initiation factor 4E type 1B [K03259]
* 102697582: hamartin-like isoform X1 [K07206]
* tsc2 (102698706): tuberin isoform X1 [K07207]
* rhebl1 (102693805): GTPase RhebL1 [K07208]
* rheb (102685538): GTP-binding protein Rheb isoform X2 [K07208]
* shc1 (102684095): SHC-transforming protein 1 isoform X1 [K06279]
* shc2 (102690296): SHC-transforming protein 2 [K17447]
* shc3 (102685302): SHC-transforming protein 3 isoform X1 [K17448]
* shc4 (102684593): SHC-transforming protein 4 isoform X1 [K17449]
* grb2a (102696581): growth factor receptor-bound protein 2 [K04364]
* sos1 (102692301): son of sevenless homolog 1 isoform X1 [K03099]
* sos2 (102696513): son of sevenless homolog 2 isoform X1 [K03099]
* hras (102697398): GTPase HRas [K02833]
* kras (102696189): GTPase KRas isoform X3 [K07827]
* nras (102691327): GTPase NRas [K07828]
* araf (102687735): LOW QUALITY PROTEIN: serine/threonine-protein kinase A-Raf-like [K08845; EC 2.7.11.1]
* braf (102693824): serine/threonine-protein kinase B-raf isoform X2 [K04365; EC 2.7.11.1]
* raf1b (102692545): RAF proto-oncogene serine/threonine-protein kinase isoform X1 [K04366; EC 2.7.11.1]
* map2k1 (102691532): dual specificity mitogen-activated protein kinase kinase 1 isoform X1 [K04368; EC 2.7.12.2]
* map2k2a (102686784): dual specificity mitogen-activated protein kinase kinase 2 isoform X1 [K04369; EC 2.7.12.2]
* mapk1 (102683764): mitogen-activated protein kinase 1 [K04371; EC 2.7.11.24]
* mknk1 (102682518): MAP kinase-interacting serine/threonine-protein kinase 1 [K04372; EC 2.7.11.1]
* mknk2b (102686902): MAP kinase-interacting serine/threonine-protein kinase 2 isoform X2 [K04372; EC 2.7.11.1]
* elk1 (102693793): ETS domain-containing protein Elk-1 [K04375]
* socs1a (102693371): suppressor of cytokine signaling 1 [K04694]
* cish (102698069): cytokine-inducible SH2-containing protein [K04695]
* socs2 (102692411): suppressor of cytokine signaling 2 [K04695]
* socs3b (102690014): suppressor of cytokine signaling 3 [K04696]
* socs4 (102683522): suppressor of cytokine signaling 4 [K04697]
* ptpn1 (102693115): tyrosine-protein phosphatase non-receptor type 1 [K05696; EC 3.1.3.48]
* ptprfa (102684943): receptor-type tyrosine-protein phosphatase F [K05695; EC 3.1.3.48]
* mapk10 (102687878): mitogen-activated protein kinase 10 isoform X4 [K04440; EC 2.7.11.24]
* mapk8a (102692400): mitogen-activated protein kinase 8 isoform X1 [K04440; EC 2.7.11.24]
* mapk9 (102691138): mitogen-activated protein kinase 9 isoform X4 [K04440; EC 2.7.11.24]
* ikbkb (102690045): LOW QUALITY PROTEIN: inhibitor of nuclear factor kappa-B kinase subunit beta [K07209; EC 2.7.11.10]
* inppl1a (102690663): phosphatidylinositol 3,4,5-trisphosphate 5-phosphatase 2 [K15909; EC 3.1.3.86]
* inppl1b (102682643): phosphatidylinositol 3,4,5-trisphosphate 5-phosphatase 2B-like isoform X1 [K15909; EC 3.1.3.86]
* inpp5a (102688033): type I inositol 1,4,5-trisphosphate 5-phosphatase isoform X2 [K01106; EC 3.1.3.56]

Compounds on the reference map, across all species:
D-Glucose; Starch; 3',5'-Cyclic AMP; Phosphatidylinositol-3,4,5-trisphosphate

This pathway is Insulin signaling pathway - Lepisosteus oculatus (spotted gar).
KEGG pathway loc04910
Class: Organismal Systems > Endocrine system

Insulin binding to its receptor results in the tyrosine phosphorylation of insulin receptor substrates (IRS) by the insulin receptor tyrosine kinase (INSR). This allows association of IRSs with the regulatory subunit of phosphoinositide 3-kinase (PI3K). PI3K activates 3-phosphoinositide-dependent protein kinase 1 (PDK1), which activates Akt, a serine kinase. Akt in turn deactivates glycogen synthase kinase 3 (GSK-3), leading to activation of glycogen synthase (GYS) and thus glycogen synthesis. Activation of Akt also results in the translocation of GLUT4 vesicles from their intracellular pool to the plasma membrane, where they allow uptake of glucose into the cell. Akt also leads to mTOR-mediated activation of protein synthesis by eIF4 and p70S6K. The translocation of GLUT4 protein is also elicited through the CAP/Cbl/TC10 pathway, once Cbl is phosphorylated by INSR. Other signal transduction proteins interact with IRS including GRB2. GRB2 is part of the cascade including SOS, RAS, RAF and MEK that leads to activation of mitogen-activated protein kinase (MAPK) and mitogenic responses in the form of gene transcription. SHC is another substrate of INSR. When tyrosine phosphorylated, SHC associates with GRB2 and can thus activate the RAS/MAPK pathway independently of IRS-1.

Related pathways:
* Glycolysis / Gluconeogenesis; Fatty acid biosynthesis; Starch and sucrose metabolism; MAPK signaling pathway; Phosphatidylinositol signaling system; Apoptosis
